KBase model GCF_000969965.1: Glyoxylate and dicarboxylate metabolism
Organism: Methanosarcina sp. WWM596
4 reactions and 5 genes.
The model file names no subsystems; reactions are grouped by the subsystem or pathway that their identifiers have in BiGG, VMH, KEGG or MetaCyc, so a group may be only a fragment of its pathway.

reaction | equation | compartment | EC | gene rule | PMID
(R,R)-tartrate hydro-lyase (oxaloacetate-forming) | Tartrate → H2O + Oxaloacetate | cytosol | 4.2.1.32 | MSWHS_RS16745 or MSWHS_RS16750 | -
aldehyde dehydrogenase (glyoxylate, NAD) | H2O + NAD + Glyoxalate ⇌ NADH + 2 H+ + Oxalate | cytosol | - | MSWHS_RS09850 | -
hydrogen-peroxide:hydrogen-peroxide oxidoreductase | 2 H2O2 ⇌ 2 H2O + O2 | cytosol | 1.11.1.21, 1.11.1.6 | katG [MSWHS_RS14305] | -
Formate:NAD+ oxidoreductase | NAD + Formate → NADH + CO2 | cytosol | 1.17.1.9, 1.2.1.2 | fdhD [MSWHS_RS00835] | -

Genes: MSWHS_RS16745, MSWHS_RS16750, MSWHS_RS09850, katG, fdhD